MapMan bin: Polyamine metabolism > putrescine biosynthesis > plastidial/nuclear pathway > agmatine iminohydrolase
Species: Oryza sativa ssp. japonica
Database: MapMan bin assignment (PLAZA 5.0)
Identifier: 8.1.1.2
Parent bin: Polyamine metabolism > putrescine biosynthesis > plastidial/nuclear pathway

Genes assigned to this bin (1):
- LOC9272649 (agmatine deiminase)
